Protein biosynthesis > organelle machinery > plastidial ribosome > small ribosomal subunit proteome > component psRPS20
Aquilegia oxysepala, MapMan bin assignment (PLAZA 5.0)

Identifier: 17.7.2.2.20
Parent bin: Protein biosynthesis > organelle machinery > plastidial ribosome > small ribosomal subunit proteome

Genes assigned to this bin (1):
- Aqoxy1G02326
